Organism: Xenorhabdus poinarii G6. Proteins placed by automatic annotation (unreviewed entries).

Sub-pathway: precorrin-2 from uroporphyrinogen III
Step 1 of 1: uroporphyrinogen-III C-methyltransferase (EC 2.1.1.107); precorrin-2 dehydrogenase (EC 1.3.1.76); sirohydrochlorin ferrochelatase (EC 4.99.1.4). Genes: cysG (XPG1_2780, A0A068R577)
  uroporphyrinogen III + 2 S-adenosyl-L-methionine = precorrin-2 + 2 S-adenosyl-L-homocysteine + H(+) [RHEA:32459]
  precorrin-2 + NAD(+) = sirohydrochlorin + NADH + 2 H(+) [RHEA:15613]
  siroheme + 2 H(+) = sirohydrochlorin + Fe(2+) [RHEA:24360]

Pathway: siroheme biosynthesis (porphyrin-containing compound metabolism) in Xenorhabdus poinarii G6.
